MapMan bin: Protein modification > glycosylation > N-linked glycosylation > complex N-glycan maturation > class-II glucosidase II heterodimer > subunit alpha
Species: Panicum hallii
Database: MapMan bin assignment (PLAZA 5.0)
Identifier: 18.1.1.6.2.1
Parent bin: Protein modification > glycosylation > N-linked glycosylation > complex N-glycan maturation > class-II glucosidase II heterodimer

Genes assigned to this bin (1):
- Pahal.9G552500
